Cationic antimicrobial peptide (CAMP) resistance - Cellulophaga lytica HI1
KEGG pathway clh01503
Organism: Cellulophaga lytica HI1 (Prokaryotes > Bacteria > Bacteroidota > Cellulophaga)
Projected from a reference pathway through KEGG orthologs, so not all of it need apply to this organism.
Class: Human Diseases > Drug resistance: antimicrobial

Cationic antimicrobial peptides (CAMPs) play an important role in host defense against microbial infection and are key components of the innate immune response. These are found among all classes of life ranging from prokaryotes to humans. In addition to the natural peptides, thousands of synthetic variants have been produced. CAMPs weaken the integrity of the bacterial inner and outer membranes and subsequently kill bacterial cells. On the other hand, bacteria have developed a number of mechanisms against CAMPs. These resistance mechanisms include decreased affinity to CAMPs by substitution of anionic cell surface constituents with cationic molecules; biosynthesis and crosslinking of cell envelope components; external trapping mechanisms that bind or neutralize the CAMPs by direct secretion of proteins, or the release of CAMPs binding molecules from the host cell surface; membrane efflux pumps; and production of peptidases.

## Interactions and regulation (reference wiring, genes placed by orthology)
* Key: -> activation, -| inhibition, => induced expression, =| repressed expression, --- binding, -+- dissociation, ..> indirect effect, -/- lost interaction, ... state change.
* IX49_07900 [acrA]/IX49_11735 [acrA]/IX49_16370 [acrA] --- IX49_05740 [tolC] group (IX49_05740 [tolC], IX49_09365 [tolC], IX49_08235 [tolC], IX49_16360 [tolC])
* IX49_14955 [lpxA] -> KDO2-lipid A

## Genes
* IX49_03855: cell wall biosynthesis protein [K01448; EC 3.5.1.28]
* IX49_13080: N-acetylmuramoyl-L-alanine amidase [K01448; EC 3.5.1.28]
* IX49_16745: serine protease [K04771; EC 3.4.21.107]
* IX49_00345: peptidylprolyl isomerase [K03767; EC 5.2.1.8]
* IX49_07900: hemolysin D [K03585]
* IX49_11735: secretion protein HlyD [K03585]
* IX49_16370: RND transporter [K03585]
* IX49_05740: transporter [K12340]
* IX49_09365: transporter [K12340]
* IX49_08235: transporter [K12340]
* IX49_16360: transporter [K12340]
* IX49_14955: acyl-ACP--UDP-N-acetylglucosamine O-acyltransferase [K00677; EC 2.3.1.129]
